Clusters of the STRING functional association network
Organism: Oryza nivara

Mixed, incl. Protein of unknown function (DUF3143): A0A0E0GSQ7, A0A0E0HIN0, A0A0E0HRC7, A0A0E0HSI2, A0A0E0IKQ4
Protein of unknown function DUF674, and Response to photooxidative stress: A0A0E0FGE3, A0A0E0FGE4, A0A0E0FGE6, A0A0E0FGE8, A0A0E0FXY9, A0A0E0G0R3, A0A0E0GVH8, A0A0E0GXF6, A0A0E0H065, A0A0E0H448, A0A0E0HBC6, A0A0E0HDR6, A0A0E0HIM1, A0A0E0HIM4, A0A0E0I792, A0A0E0I9Q1, N16-18, A0A0E0IN47, A0A0E0IQW9, A0A0E0J6F9, A0A0E0J9W1
Mixed, incl. PAM68-like: A0A0E0G4R7, A0A0E0I3I1, A0A0E0IEF9, A0A0E0IVG3, A0A0E0J9N9
Mixed, incl. Protein of unknown function DUF674, and Protein of unknown function (DUF1645): A0A0E0FGE3, A0A0E0FGE4, A0A0E0FXY9, A0A0E0G0R3, A0A0E0GVH8, A0A0E0GXF6, A0A0E0HBC6, A0A0E0HIM1, A0A0E0HIM4, A0A0E0IQW9, A0A0E0J6F9, A0A0E0J9W1
TLC ATP/ADP transporter, and Amino acid/polyamine transporter 2: A0A0E0FVQ7, A0A0E0I5A6, A0A0E0I703, A0A0E0IX58, A0A0E0IX91
Plastid lipid-associated protein/fibrillin conserved domain, and Response to paraquat: A0A0E0FZQ7, A0A0E0GSH3, A0A0E0H0Q9, A0A0E0H3Y7, A0A0E0H5P7, A0A0E0I8T6, A0A0E0ISC7, A0A0E0ISD3, A0A0E0IWX1, A0A0E0IZN7
Mixed, incl. Cellular response to virus, and Protein of unknown function DUF674: A0A0E0FGE3, A0A0E0FXY9, A0A0E0GVH8, A0A0E0HBC6, A0A0E0HIM4, A0A0E0IQW9, A0A0E0J9W1
Plastid lipid-associated protein/fibrillin conserved domain, and Response to paraquat: A0A0E0FZQ7, A0A0E0GSH3, A0A0E0H3Y7, A0A0E0ISC7, A0A0E0IZN7
Mixed, incl. Photosystem II assembly, and Aldonate transmembrane transport: A0A0E0FLA8, A0A0E0FLA9, A0A0E0FLB3, A0A0E0FLJ4, A0A0E0FM53, A0A0E0FNT4, A0A0E0FQ23, A0A0E0FWZ3, A0A0E0G0C5, A0A0E0G0F4, A0A0E0G1X4, A0A0E0G763, A0A0E0G878, A0A0E0GGB5, A0A0E0GIK5, A0A0E0GJM1, A0A0E0GTN1, A0A0E0GVV4, A0A0E0GWG8, A0A0E0GZ48, A0A0E0H1E0, A0A0E0H4S8, A0A0E0H5J6, A0A0E0H7U7, A0A0E0H8Z4, A0A0E0HCN8, A0A0E0HJT9, A0A0E0HMG6, A0A0E0HPV2, A0A0E0HX62, A0A0E0HY39, A0A0E0HZA1, A0A0E0I0Z2, A0A0E0I1M1, A0A0E0I6K4, A0A0E0I9F2, A0A0E0IET9, A0A0E0IFR9, A0A0E0IGC3, A0A0E0IHM0, A0A0E0IJ89, A0A0E0ILD7, A0A0E0IUV7, A0A0E0J2I9, A0A0E0J4V1, A0A0E0J847, A0A0E0JAA7, A0A0E0JAS4
Mixed, incl. Photosystem II assembly, and CidB/LrgB family: A0A0E0FLJ4, A0A0E0FM53, A0A0E0FNT4, A0A0E0FQ23, A0A0E0FWZ3, A0A0E0G0F4, A0A0E0G878, A0A0E0GGB5, A0A0E0GIK5, A0A0E0GJM1, A0A0E0GTN1, A0A0E0GZ48, A0A0E0H5J6, A0A0E0HCN8, A0A0E0HMG6, A0A0E0HX62, A0A0E0HY39, A0A0E0HZA1, A0A0E0I0Z2, A0A0E0IFR9, A0A0E0IUV7, A0A0E0J847, A0A0E0JAA7, A0A0E0JAS4
Photosystem II assembly, and Pentapeptide repeat: A0A0E0FLJ4, A0A0E0FNT4, A0A0E0G0F4, A0A0E0G878, A0A0E0GGB5, A0A0E0GIK5, A0A0E0GJM1, A0A0E0GTN1, A0A0E0HMG6, A0A0E0HX62, A0A0E0I0Z2, A0A0E0IUV7, A0A0E0JAA7
Photosystem II assembly, and Photosystem II repair: A0A0E0FNT4, A0A0E0G878, A0A0E0GIK5, A0A0E0GJM1, A0A0E0JAA7
S-adenosyl-L-methionine transport, and CidB/LrgB family: A0A0E0GZ48, A0A0E0H5J6, A0A0E0HZA1, A0A0E0J847, A0A0E0JAS4
Mostly uncharacterized, incl. Alternative oxidase superfamily, and Triose-phosphate:phosphate antiporter activity: A0A0E0FLA8, A0A0E0FLA9, A0A0E0FLB3, A0A0E0G0C5, A0A0E0G1X4, A0A0E0G763, A0A0E0GVV4, A0A0E0GWG8, A0A0E0H1E0, A0A0E0H4S8, A0A0E0H7U7, A0A0E0H8Z4, A0A0E0HJT9, A0A0E0HPV2, A0A0E0I1M1, A0A0E0I6K4, A0A0E0I9F2, A0A0E0IET9, A0A0E0IGC3, A0A0E0IHM0, A0A0E0IJ89, A0A0E0ILD7, A0A0E0J2I9, A0A0E0J4V1
Mixed, incl. Cytochrome b6f complex assembly, and TPM domain: A0A0E0FLA8, A0A0E0FLA9, A0A0E0FLB3, A0A0E0G0C5, A0A0E0G1X4, A0A0E0GVV4, A0A0E0H1E0, A0A0E0H4S8, A0A0E0HPV2, A0A0E0I1M1, A0A0E0I6K4, A0A0E0IJ89, A0A0E0ILD7, A0A0E0J2I9, A0A0E0J4V1
Mixed, incl. Cytochrome b6f complex assembly, and TPM domain: A0A0E0FLA8, A0A0E0G0C5, A0A0E0G1X4, A0A0E0H4S8, A0A0E0HPV2, A0A0E0I1M1, A0A0E0I6K4, A0A0E0IJ89, A0A0E0J2I9, A0A0E0J4V1
Cytochrome b6f complex assembly, and TPM domain: A0A0E0G0C5, A0A0E0HPV2, A0A0E0I1M1, A0A0E0IJ89, A0A0E0J2I9
Mixed, incl. Alternative oxidase superfamily, and Beta-carotene isomerase D27-like: A0A0E0G763, A0A0E0GWG8, A0A0E0H8Z4, A0A0E0HJT9, A0A0E0I9F2, A0A0E0IET9, A0A0E0IGC3
Mixed, incl. Bacterial extracellular solute-binding proteins, family 3, and Zinc finger, CHY-type superfamily: A0A0E0FNW5, A0A0E0FSB3, A0A0E0FY27, A0A0E0G1Y7, A0A0E0G8W1, A0A0E0GDU8, A0A0E0GEH5, A0A0E0GGR8, A0A0E0GJA8, A0A0E0GJB0, A0A0E0GNL7, A0A0E0GNM2, A0A0E0H4V9, A0A0E0HLZ4, A0A0E0HM00, A0A0E0HM05, A0A0E0HQ28, A0A0E0I447, A0A0E0IJU9, A0A0E0IJV5, A0A0E0IN87, A0A0E0ISW2, A0A0E0IY94, A0A0E0J5L0, A0A0E0J9A0, A0A0E0JCI7
Mixed, incl. Oligosaccaryltransferase, and Bacterial extracellular solute-binding proteins, family 3: A0A0E0G8W1, A0A0E0GEH5, A0A0E0GJA8, A0A0E0GJB0, A0A0E0GNL7, A0A0E0GNM2, A0A0E0H4V9, A0A0E0HM00, A0A0E0I447, A0A0E0IJV5
Mixed, incl. Haemolysin-III related, and Lecithin:cholesterol/phospholipid:diacylglycerol acyltransferase: A0A0E0G8W1, A0A0E0GEH5, A0A0E0GJA8, A0A0E0GJB0, A0A0E0H4V9
Protein of unknown function (DUF1645), and Protein of unknown function DUF674: A0A0E0FGE4, A0A0E0G0R3, A0A0E0GXF6, A0A0E0HIM1, A0A0E0J6F9
Mixed, incl. Zinc finger, CHY-type superfamily, and La-type HTH domain: A0A0E0FNW5, A0A0E0FSB3, A0A0E0FY27, A0A0E0G1Y7, A0A0E0GDU8, A0A0E0GGR8, A0A0E0IN87, A0A0E0ISW2, A0A0E0IY94, A0A0E0J5L0, A0A0E0J9A0, A0A0E0JCI7
Zinc finger, CHY-type superfamily, and Lupus La protein: A0A0E0FNW5, A0A0E0FSB3, A0A0E0G1Y7, A0A0E0GGR8, A0A0E0IN87, A0A0E0ISW2, A0A0E0IY94
Mixed, incl. SRR1 domain, and Style development: A0A0E0FRQ4, A0A0E0GCI1, A0A0E0GP29, A0A0E0H5I5, A0A0E0H8Q2, A0A0E0HBD7, A0A0E0HLV1, A0A0E0HWA0, A0A0E0I1Q6, A0A0E0I441, A0A0E0IDN4, A0A0E0IH18, A0A0E0II17, A0A0E0ILA2, A0A0E0J9Y9
Mixed, incl. Regulation of auxin polar transport, and Auxin transmembrane transporter activity: A0A0E0FRQ4, A0A0E0GCI1, A0A0E0HBD7, A0A0E0HWA0, A0A0E0I1Q6, A0A0E0I441, A0A0E0IDN4, A0A0E0IH18, A0A0E0II17, A0A0E0ILA2
Auxin transmembrane transporter activity, and Serine/Threonine protein kinases, catalytic domain: A0A0E0FRQ4, A0A0E0HBD7, A0A0E0I441, A0A0E0IDN4, A0A0E0II17
SRR1 domain, and Style development: A0A0E0GP29, A0A0E0H5I5, A0A0E0H8Q2, A0A0E0HLV1, A0A0E0J9Y9
Mixed, incl. SCAMP, and Cytochrome b561/Cytochrome b reductase 1-like: A0A0E0FSR6, A0A0E0FWW4, A0A0E0G226, A0A0E0G2P4, A0A0E0GAK7, A0A0E0GBN7, A0A0E0GJR5, A0A0E0GPZ8, A0A0E0GPZ9, A0A0E0GVR2, A0A0E0H5D3, A0A0E0HGI7, A0A0E0I2E9, A0A0E0I7I0, A0A0E0I9X7, A0A0E0IB76, A0A0E0IGA0, A0A0E0IP64, A0A0E0ITD7
Mixed, incl. SCAMP, and Cytochrome b561/Cytochrome b reductase 1-like: A0A0E0FSR6, A0A0E0G226, A0A0E0G2P4, A0A0E0GAK7, A0A0E0GBN7, A0A0E0GPZ8, A0A0E0GPZ9, A0A0E0H5D3, A0A0E0I2E9, A0A0E0I7I0, A0A0E0I9X7, A0A0E0IB76, A0A0E0IGA0, A0A0E0IP64
SCAMP, and Cytochrome b561/Cytochrome b reductase 1-like: A0A0E0GPZ8, A0A0E0GPZ9, A0A0E0I2E9, A0A0E0IB76, A0A0E0IP64
Mixed, incl. SCAMP family, and Receptor-like protein kinase FERONIA-like: A0A0E0FSR6, A0A0E0G226, A0A0E0G2P4, A0A0E0H5D3, A0A0E0I7I0, A0A0E0IGA0
Mixed, incl. Positive regulation of ERAD pathway, and NRT1/PTR family: A0A0E0FWW4, A0A0E0GJR5, A0A0E0GVR2, A0A0E0HGI7, A0A0E0ITD7
Mixed, incl. Galactolipase activity, and Petal development: A0A0E0G3Y8, A0A0E0GAJ5, A0A0E0GVY5, A0A0E0H5Y0, A0A0E0HDA9, A0A0E0HY25, A0A0E0HY37, A0A0E0I3U9, A0A0E0I5M1, A0A0E0I767, A0A0E0IK18, A0A0E0IWJ3, A0A0E0IWJ5, A0A0E0JAD0
Galactolipase activity, and Petal development: A0A0E0G3Y8, A0A0E0GAJ5, A0A0E0H5Y0, A0A0E0HY25, A0A0E0I767, A0A0E0IWJ3, A0A0E0IWJ5
Protein of unknown function DUF674, and Response to photooxidative stress: A0A0E0FGE6, A0A0E0H065, A0A0E0H448, A0A0E0HDR6, A0A0E0I792, A0A0E0I9Q1, A0A0E0IN47
Lipase 3 N-terminal region, and Lipase (class 3): A0A0E0GVY5, A0A0E0HDA9, A0A0E0I3U9, A0A0E0I5M1, A0A0E0JAD0
Homeobox, and HD-ZIP protein N terminus: A0A0E0FFG6, A0A0E0FFG8, A0A0E0FFS6, A0A0E0FH71, A0A0E0FQ53, A0A0E0FVQ8, rpoB, A0A0E0G294, A0A0E0G2M1, A0A0E0G7S0, A0A0E0G7Y2, A0A0E0G8H0, A0A0E0GAF9, A0A0E0GEI4, A0A0E0GG27, A0A0E0GH93, A0A0E0GI28, A0A0E0GN23, A0A0E0GRN9, A0A0E0GRV4, A0A0E0GT73, A0A0E0GT76, A0A0E0GUC4, A0A0E0H3W1, A0A0E0H5I1, A0A0E0H8Y2, A0A0E0HES7, A0A0E0HFF9, A0A0E0HJR2, A0A0E0HKR7, A0A0E0HKR9, A0A0E0HM32, A0A0E0HQB2, A0A0E0HSK5, A0A0E0HU55, A0A0E0HUU7, A0A0E0HW99, A0A0E0HWI6, A0A0E0I2U7, A0A0E0I2V3, A0A0E0IBU0, A0A0E0IC03, A0A0E0ICB8, A0A0E0ID25, A0A0E0IKT6, A0A0E0INV5, A0A0E0IP78, A0A0E0IRI3, A0A0E0ISF4, A0A0E0IVH5, A0A0E0IYH6, A0A0E0J2Z4, A0A0E0J719, A0A0E0J8G0, A0A0E0J8L2
Homeobox KN domain, and Leucine zipper, homeobox-associated: A0A0E0FFG6, A0A0E0FFG8, A0A0E0FFS6, A0A0E0FH71, A0A0E0FQ53, A0A0E0FVQ8, rpoB, A0A0E0G294, A0A0E0G2M1, A0A0E0G7S0, A0A0E0G8H0, A0A0E0GAF9, A0A0E0GEI4, A0A0E0GG27, A0A0E0GH93, A0A0E0GI28, A0A0E0GN23, A0A0E0GRN9, A0A0E0GRV4, A0A0E0GT73, A0A0E0GT76, A0A0E0GUC4, A0A0E0H3W1, A0A0E0H5I1, A0A0E0H8Y2, A0A0E0HES7, A0A0E0HFF9, A0A0E0HJR2, A0A0E0HKR7, A0A0E0HKR9, A0A0E0HM32, A0A0E0HQB2, A0A0E0HSK5, A0A0E0HU55, A0A0E0HW99, A0A0E0HWI6, A0A0E0IC03, A0A0E0ICB8, A0A0E0ID25, A0A0E0IKT6, A0A0E0INV5, A0A0E0IRI3, A0A0E0ISF4, A0A0E0IVH5, A0A0E0IYH6, A0A0E0J719, A0A0E0J8G0, A0A0E0J8L2
Homeobox KN domain, and Leucine zipper, homeobox-associated: A0A0E0FFG6, A0A0E0FQ53, A0A0E0FVQ8, rpoB, A0A0E0G294, A0A0E0G2M1, A0A0E0G7S0, A0A0E0GEI4, A0A0E0GG27, A0A0E0GH93, A0A0E0GN23, A0A0E0GRN9, A0A0E0GRV4, A0A0E0GT73, A0A0E0GT76, A0A0E0GUC4, A0A0E0H3W1, A0A0E0H5I1, A0A0E0H8Y2, A0A0E0HES7, A0A0E0HFF9, A0A0E0HJR2, A0A0E0HKR7, A0A0E0HKR9, A0A0E0HM32, A0A0E0HQB2, A0A0E0HSK5, A0A0E0HU55, A0A0E0HW99, A0A0E0HWI6, A0A0E0IC03, A0A0E0ICB8, A0A0E0ID25, A0A0E0IKT6, A0A0E0INV5, A0A0E0IRI3, A0A0E0ISF4, A0A0E0IVH5, A0A0E0IYH6, A0A0E0J719, A0A0E0J8G0, A0A0E0J8L2
